Pathway: Sphingolipid metabolism - Streptomyces subrutilus
KEGG pathway ssub00600
Organism: Streptomyces subrutilus (Prokaryotes > Bacteria > Actinomycetota > Streptomyces)
Derived from the reference map by orthology, which does not show that the pathway is active here.
Class: Metabolism > Lipid metabolism

Reactions
* Digalactosylceramide => Galactosylceramide. Digalactosylceramide + H2O <=> Galactosylceramide + D-Galactose (R04019, EC 3.2.1.22). Catalysed by alpha-galactosidase: CP968_05930.
* Gangliotriaosylceramide-II3 sulfate => Lactosylceramide sulfate. Gangliotriaosylceramide-II3 sulfate + H2O <=> Lactosylceramide sulfate + N-Acetyl-D-galactosamine (R12963, EC 3.2.1.52). Catalysed by hexosaminidase: CP968_03980, CP968_04075, CP968_20650, CP968_21355.
* Globoside => alpha-D-Galactosyl-(1->4)-beta-D-galactosyl-(1->4)-beta-D-glucosyl-(1<->1)-ceramide. alpha-D-Galactosyl-(1->4)-beta-D-galactosyl-(1->4)-beta-D-glucosyl-(1<->1)-ceramide + N-Acetyl-D-galactosamine <=> Globoside + H2O (R04184, EC 3.2.1.52). Catalysed by hexosaminidase: CP968_03980, CP968_04075, CP968_20650, CP968_21355.
* alpha-D-Galactosyl-(1->4)-beta-D-galactosyl-(1->4)-beta-D-glucosyl-(1<->1)-ceramide => Lactosylceramide. alpha-D-Galactosyl-(1->4)-beta-D-galactosyl-(1->4)-beta-D-glucosyl-(1<->1)-ceramide + H2O <=> D-Galactose + Lactosylceramide (R03618, EC 3.2.1.22). Catalysed by alpha-galactosidase: CP968_05930.
* N-Acetyl-D-galactosaminyl-(N-acetylneuraminyl)-D-galactosyl-D-glucosylceramide => GM3. N-Acetyl-D-galactosaminyl-(N-acetylneuraminyl)-D-galactosyl-D-glucosylceramide + H2O <=> GM3 + N-Acetyl-D-galactosamine (R04586, EC 3.2.1.52). Catalysed by hexosaminidase: CP968_03980, CP968_04075, CP968_20650, CP968_21355.
* GA2 => Lactosylceramide. GA2 + H2O <=> Lactosylceramide + N-Acetyl-D-galactosamine (R03492, EC 3.2.1.52). Catalysed by hexosaminidase: CP968_03980, CP968_04075, CP968_20650, CP968_21355.
